Heme O biosynthesis in Devosia equisanguinis

Class: Porphyrin-containing compound metabolism. Proteins placed by automatic annotation (unreviewed entries).

Sub-pathway: heme O from protoheme
Step 1 of 1: heme o synthase (EC 2.5.1.141). Genes: ctaB (DEVEQU_01221, A0A3S5D3A8)
  heme b + (2E,6E)-farnesyl diphosphate + H2O = Fe(II)-heme o + diphosphate [RHEA:28070]
